MapMan bin: RNA biosynthesis > transcriptional regulation > transcription factor (ARR-B)
Species: Tarenaya hassleriana
Database: MapMan bin assignment (PLAZA 5.0)
Identifier: 15.5.23
Parent bin: RNA biosynthesis > transcriptional regulation

Genes assigned to this bin (12):
- THA.LOC104803637
- THA.LOC104809797
- THA.LOC104813542
- THA.LOC104817618
- THA.LOC104817831
- THA.LOC104818272
- THA.LOC104820279
- THA.LOC104820280
- THA.LOC104821316
- THA.LOC104823648
- THA.LOC104824604
- THA.LOC104827700
